One subsystem of Path2Models BMID000000141315, a genome-scale metabolic model of Trichomonas vaginalis G3: 19 reactions and 27 genes.
The model assigns no subsystems; reactions are grouped by the KEGG pathway of their KEGG reaction, so a group may be only a fragment of its pathway. Arrows are two-way because the pipeline did not curate directions.

reaction | equation | compartment | EC | gene rule | PMID
D-fructose-1,6-bisphosphate D-glyceraldehyde-3-phosphate-lyase (glycerone-phosphate-forming) | D-fructofuranose 1,6-bisphosphate(4-) ⇌ D-glyceraldehyde 3-phosphate + glycerone phosphate | intracellular | 4.1.2.13 | TVAG_043060 or TVAG_043070 or TVAG_043170 or TVAG_300000 or TVAG_345360 or TVAG_363390 | -
2-deoxy-D-ribose-5-phosphate acetaldehyde-lyase (D-glyceraldehyde-3-phosphate-forming) | D-glyceraldehyde 3-phosphate + acetaldehyde ⇌ 2-deoxy-D-ribofuranose 5-phosphate(2-) | intracellular | 4.1.2.4 | TVAG_393280 | -
R02750 | H(+) + 2-deoxy-D-ribofuranose 5-phosphate(2-) + ADP ⇌ ATP + Deoxyribose | intracellular | 2.7.1.15 | TVAG_365110 or TVAG_384480 | -
Sedoheptulose-7-phosphate:D-glyceraldehyde-3-phosphate glycolaldehyde transferase | sedoheptulose 7-phosphate(2-) + D-glyceraldehyde 3-phosphate ⇌ D-xylulose 5-phosphate(2-) + D-ribose 5-phosphate | intracellular | 2.2.1.1 | TVAG_212020 | -
ATP:D-ribose-5-phosphate diphosphotransferase | H(+) + AMP + 5-phosphoribosyl diphosphate ⇌ ATP + D-ribose 5-phosphate | intracellular | 2.7.6.1 | TVAG_357180 | -
ATP:D-ribose 5-phosphotransferase | H(+) + ADP + D-ribose 5-phosphate ⇌ ATP + beta-D-ribose | intracellular | 2.7.1.15 | TVAG_365110 or TVAG_384480 | -
D-ribose-5-phosphate aldose-ketose-isomerase | D-ribulose 5-phosphate(2-) ⇌ D-ribose 5-phosphate | intracellular | 5.3.1.20, 5.3.1.6 | TVAG_248050 or TVAG_312320 | -
D-Ribose 1,5-phosphomutase | alpha-D-ribose 1-phosphate(2-) ⇌ D-ribose 5-phosphate | intracellular | 5.4.2.2, 5.4.2.7 | TVAG_054830 or TVAG_205910 or TVAG_405900 | -
D-Ribulose-5-phosphate 3-epimerase | D-xylulose 5-phosphate(2-) ⇌ D-ribulose 5-phosphate(2-) | intracellular | 5.1.3.1 | TVAG_158280 | -
6-phospho-D-gluconate:NADP+ 2-oxidoreductase (decarboxylating) | CO(2) + D-ribulose 5-phosphate(2-) + NADPH ⇌ 6-phosphonatooxy-D-gluconate + NADP(+) | intracellular | 1.1.1.-, 1.1.1.44 | TVAG_006140 or TVAG_553420 | -
ATP:D-Gluconate 6-phosphotransferase | H(+) + 6-phosphonatooxy-D-gluconate + ADP ⇌ ATP + D-gluconate | intracellular | 2.7.1.12 | TVAG_135240 | -
D-glucose-6-phosphate:NADP+ 1-oxidoreductase | H(+) + 6-O-phosphono-D-glucono-1,5-lactone + NADPH ⇌ NADP(+) + beta-D-glucose 6-phosphate(2-) | intracellular | 1.1.1.49 | TVAG_089600 or TVAG_414060 | -
alpha-D-Glucose 6-phosphate ketol-isomerase | alpha-D-glucose 6-phosphate(2-) ⇌ beta-D-glucose 6-phosphate(2-) | intracellular | 5.1.3.15, 5.3.1.9 | TVAG_061930 or TVAG_389760 | -
D-Fructose 6-phosphate:D-glyceraldehyde-3-phosphate glycolaldehyde transferase | D-xylulose 5-phosphate(2-) + D-erythrose 4-phosphate(2-) ⇌ D-glyceraldehyde 3-phosphate + beta-D-fructofuranose 6-phosphate(2-) | intracellular | 2.2.1.1 | TVAG_212020 | -
sedoheptulose-7-phosphate:D-glyceraldehyde-3-phosphate glyceronetransferase | D-erythrose 4-phosphate(2-) + beta-D-fructofuranose 6-phosphate(2-) ⇌ sedoheptulose 7-phosphate(2-) + D-glyceraldehyde 3-phosphate | intracellular | 2.2.1.2 | TVAG_272910 | -
ATP:D-fructose-6-phosphate 1-phosphotransferase | H(+) + D-fructofuranose 1,6-bisphosphate(4-) + ADP ⇌ ATP + beta-D-fructofuranose 6-phosphate(2-) | intracellular | 2.7.1.11 | TVAG_263690 or TVAG_293770 | -
alpha-D-Glucose 6-phosphate ketol-isomerase | beta-D-fructofuranose 6-phosphate(2-) ⇌ alpha-D-glucose 6-phosphate(2-) | intracellular | 5.3.1.9 | TVAG_061930 or TVAG_389760 | -
D-Fructose-1,6-bisphosphate 1-phosphohydrolase | H2O + D-fructofuranose 1,6-bisphosphate(4-) ⇌ beta-D-fructofuranose 6-phosphate(2-) + phosphate | intracellular | 3.1.3.11 | TVAG_263690 or TVAG_293770 | -
ADP:D-fructose-6-phosphate 1-phosphotransferase | H(+) + AMP + D-fructofuranose 1,6-bisphosphate(4-) ⇌ ADP + beta-D-fructofuranose 6-phosphate(2-) | intracellular | 2.7.1.146 | TVAG_263690 or TVAG_293770 | -

Genes: TVAG_043060, TVAG_043070, TVAG_043170, TVAG_300000, TVAG_345360, TVAG_363390, TVAG_263690, TVAG_293770, TVAG_061930, TVAG_389760, TVAG_365110, TVAG_384480, TVAG_393280, TVAG_357180, TVAG_212020, TVAG_248050, TVAG_312320, TVAG_158280, TVAG_006140, TVAG_553420, TVAG_089600, TVAG_414060, TVAG_135240, TVAG_272910, TVAG_054830, TVAG_205910, TVAG_405900

Subsystem: Pentose phosphate pathway